A KEGG organism pathway
Organism: Mannheimia haemolytica USDA-ARS-USMARC-183 (Prokaryotes > Bacteria > other Gammaproteobacteria > Mannheimia)
Projected from a reference pathway through KEGG orthologs, so not all of it need apply to this organism.

[Reaction sequence 1]
Step 1: 5-(2-Hydroxyethyl)-4-methylthiazole => 4-Methyl-5-(2-phosphooxyethyl)thiazole. ATP + 5-(2-Hydroxyethyl)-4-methylthiazole <=> ADP + 4-Methyl-5-(2-phosphooxyethyl)thiazole (R04448, EC 2.7.1.50). Catalysed by hydroxyethylthiazole kinase: D650_22570.
Step 2: New starting compound: 4-Amino-5-hydroxymethyl-2-methylpyrimidine => 4-Amino-2-methyl-5-(phosphooxymethyl)pyrimidine. ATP + 4-Amino-5-hydroxymethyl-2-methylpyrimidine <=> ADP + 4-Amino-2-methyl-5-(phosphooxymethyl)pyrimidine (R03471, EC 2.7.1.49). Catalysed by hydroxymethylpyrimidine kinase / phosphomethylpyrimidine kinase / thiamine-phosphate diphosphorylase: D650_22590.
Step 3: 4-Amino-2-methyl-5-(phosphooxymethyl)pyrimidine => 4-Amino-5-hydroxymethyl-2-methylpyrimidine diphosphate. ATP + 4-Amino-2-methyl-5-(phosphooxymethyl)pyrimidine <=> ADP + 4-Amino-5-hydroxymethyl-2-methylpyrimidine diphosphate (R04509, EC 2.7.4.7). Catalysed by hydroxymethylpyrimidine kinase / phosphomethylpyrimidine kinase / thiamine-phosphate diphosphorylase: D650_22590.
Step 4: 4-Amino-5-hydroxymethyl-2-methylpyrimidine diphosphate + 4-Methyl-5-(2-phosphooxyethyl)thiazole => Thiamin monophosphate. 4-Amino-5-hydroxymethyl-2-methylpyrimidine diphosphate + 4-Methyl-5-(2-phosphooxyethyl)thiazole <=> Diphosphate + Thiamin monophosphate (R03223, EC 2.5.1.3). Catalysed by hydroxymethylpyrimidine kinase / phosphomethylpyrimidine kinase / thiamine-phosphate diphosphorylase: D650_22590.

[Further reactions]
* Adenylyl-[sulfur-carrier protein] => Thiocarboxy-[sulfur-carrier protein]. [Enzyme]-S-sulfanylcysteine + Adenylyl-[sulfur-carrier protein] + Reduced acceptor <=> AMP + Thiocarboxy-[sulfur-carrier protein] + [Enzyme]-cysteine + Acceptor (R07461, EC 2.8.1.4). Catalysed by tRNA uracil 4-sulfurtransferase: D650_9190.
* 4-Amino-5-hydroxymethyl-2-methylpyrimidine diphosphate + 2-(2-Carboxy-4-methylthiazol-5-yl)ethyl phosphate => Thiamin monophosphate. 4-Amino-5-hydroxymethyl-2-methylpyrimidine diphosphate + 2-(2-Carboxy-4-methylthiazol-5-yl)ethyl phosphate <=> Thiamin monophosphate + Diphosphate + CO2 (R10712, EC 2.5.1.3). Catalysed by hydroxymethylpyrimidine kinase / phosphomethylpyrimidine kinase / thiamine-phosphate diphosphorylase: D650_22590.
* Thiamin monophosphate => Thiamin diphosphate. ATP + Thiamin monophosphate <=> ADP + Thiamin diphosphate (R00617, EC 2.7.4.16). Catalysed by thiamine-monophosphate kinase: D650_7480.
* Thiamin monophosphate => Thiamine. Thiamin monophosphate + H2O <=> Thiamine + Orthophosphate (R02135, EC 3.1.3.100). Catalysed by ribosome biogenesis GTPase / thiamine phosphate phosphatase: D650_5530.
* Thiamin diphosphate => Thiamin monophosphate. Thiamin diphosphate + H2O <=> Thiamin monophosphate + Orthophosphate (R00615, EC 3.6.1.-). Catalysed by ribosome biogenesis GTPase / thiamine phosphate phosphatase: D650_5530.
* Thiamin diphosphate => Thiamin triphosphate. Thiamin diphosphate + ADP <=> Thiamin triphosphate + AMP (R11319, EC 2.7.4.3). Catalysed by adenylate kinase: D650_21610.
* D-Glyceraldehyde 3-phosphate + Pyruvate => 1-Deoxy-D-xylulose 5-phosphate. Pyruvate + D-Glyceraldehyde 3-phosphate <=> 1-Deoxy-D-xylulose 5-phosphate + CO2 (R05636, EC 2.2.1.7). Catalysed by 1-deoxy-D-xylulose-5-phosphate synthase: D650_6280.
* [Enzyme]-cysteine + L-Cysteine => [Enzyme]-S-sulfanylcysteine. [Enzyme]-cysteine + L-Cysteine <=> [Enzyme]-S-sulfanylcysteine + L-Alanine (R07460, EC 2.8.1.7). Catalysed by cysteine desulfurase: D650_17990.

This pathway is Thiamine metabolism - Mannheimia haemolytica USDA-ARS-USMARC-183.
KEGG pathway mhq00730
Class: Metabolism > Metabolism of cofactors and vitamins

[Modules complete in this genome]
* Thiamine salvage pathway, HMP/HET => TMP (M00899)
